Betaine biosynthesis via choline pathway in Xylaria flabelliformis

Class: Amine and polyamine biosynthesis. Proteins placed by automatic annotation (unreviewed entries).

Sub-pathway: betaine aldehyde from choline (monooxygenase route)
Step 1 of 1: choline monooxygenase (EC 1.14.15.7). Genes: FHL15_006749 (A0A553HWP6)
  choline + 2 reduced [2Fe-2S]-[ferredoxin] + O2 + 2 H(+) = betaine aldehyde hydrate + 2 oxidized [2Fe-2S]-[ferredoxin] + H2O [RHEA:17769]
